Fatty acid degradation - Hathewaya histolytica
KEGG pathway hhw00071
Organism: Hathewaya histolytica (Prokaryotes > Bacteria > Clostridia > Hathewaya)
Derived from the reference map by orthology, which does not show that the pathway is active here.
Only part of this genome's gene assignments is listed here.
Class: Metabolism > Lipid metabolism

## Reactions
  Aldehyde <=> Fatty acid. Aldehyde + NAD+ + H2O <=> Fatty acid + NADH + H+ (R00631, EC 1.2.1.3). Catalysed by aldehyde dehydrogenase (NAD+): alkH (NCTC503_00479), aldA (NCTC503_02604).
